Hexose metabolism in Phytopseudomonas straminea

Class: Carbohydrate metabolism. Proteins placed by automatic annotation (unreviewed entries).

Member: aldose 1-epimerase (EC 5.1.3.3). Genes: SAMN05216372_11069 (A0A1I1YA16)
  alpha-D-glucose = beta-D-glucose [RHEA:10264]
